L-histidine degradation into L-glutamate in Aeromonas lusitana

Class: Amino-acid degradation. Proteins placed by automatic annotation (unreviewed entries).

Sub-pathway: N-formimidoyl-L-glutamate from L-histidine
Step 1 of 3: histidine ammonia-lyase (EC 4.3.1.3). Genes: hutH (CUC44_04705, A0A2M8HDI5)
  L-histidine = trans-urocanate + NH4(+) [RHEA:21232]
Step 2 of 3: urocanate hydratase (EC 4.2.1.49). Genes: hutU (CUC44_04710, A0A2M8HDN4)
  4-imidazolone-5-propanoate = trans-urocanate + H2O [RHEA:13101]
Step 3 of 3: imidazolonepropionase (EC 3.5.2.7). Genes: hutI (CUC44_04720, A0A2M8HDG3)
  4-imidazolone-5-propanoate + H2O = N-formimidoyl-L-glutamate [RHEA:23660]

Sub-pathway: L-glutamate from N-formimidoyl-L-glutamate (hydrolase route)
Step 1 of 1: formimidoylglutamase (EC 3.5.3.8). Genes: hutG (CUC44_04715, A0A2M8HDG8)
  N-formimidoyl-L-glutamate + H2O = formamide + L-glutamate [RHEA:22492]
